Phosphatidylinositol phosphate biosynthesis in Streptomyces hundungensis

Class: Phospholipid metabolism. Proteins placed by automatic annotation (unreviewed entries).

Member. Genes: pgsA (DWB77_06225, A0A387HJH6)
  1,2-di-(9Z-octadecenoyl)-sn-glycero-3-cytidine-5'-diphosphate + 1D-myo-inositol 3-phosphate = 1,2-di-(9Z-octadecenoyl)-sn-glycero-3-phospho-(1D-myo-inositol-3-phosphate) + CMP + H(+) [RHEA:61216]
  a CDP-1,2-diacyl-sn-glycerol + 1D-myo-inositol 3-phosphate = a 1,2-diacyl-sn-glycero-3-phospho-(1D-myo-inositol-3-phosphate) + CMP + H(+) [RHEA:60504]
